Prephenate biosynthesis in Bordetella genomosp. 7

Class: Metabolic intermediate biosynthesis. Proteins placed by automatic annotation (unreviewed entries).

Sub-pathway: prephenate from chorismate
Step 1 of 1: chorismate mutase (EC 5.4.99.5); prephenate dehydratase (EC 4.2.1.51). Genes: CAL19_05615 (A0A261RJ24)
  chorismate = prephenate [RHEA:13897]
  prephenate + H(+) = 3-phenylpyruvate + CO2 + H2O [RHEA:21648]
